Organism: Tepidimicrobium xylanilyticum. Proteins placed by automatic annotation (unreviewed entries).

Member: purine-nucleoside phosphorylase (EC 2.4.2.1). Genes: SAMN05660923_00183 (A0A1H2QMC1), SAMN05660923_00310 (A0A1H2R9P6)
  a purine D-ribonucleoside + phosphate = a purine nucleobase + alpha-D-ribose 1-phosphate [RHEA:19805]
Member: purine-nucleoside phosphorylase (EC 2.4.2.1). Genes: SAMN05660923_02550 (A0A1H3CTZ0)
  a purine 2'-deoxy-D-ribonucleoside + phosphate = a purine nucleobase + 2-deoxy-alpha-D-ribose 1-phosphate [RHEA:36431]

Pathway: purine nucleoside salvage (purine metabolism) in Tepidimicrobium xylanilyticum.
